A KEGG organism pathway
Organism: Marisediminicola antarctica (Prokaryotes > Bacteria > Actinomycetota > Marisediminicola)
Genes are placed on KEGG's reference pathway by orthology. The organism may not use every step.

Reaction sequence 1 (genes listed for only part of it)
1) L-Glutamate => L-Glutamyl-tRNA(Glu). tRNA(Glu) + L-Glutamate + ATP <=> L-Glutamyl-tRNA(Glu) + Diphosphate + AMP (R05578, EC 6.1.1.17). Catalysed by glutamyl-tRNA synthetase: BHD05_14955.
2) L-Glutamyl-tRNA(Glu) => (S)-4-Amino-5-oxopentanoate. L-Glutamyl-tRNA(Glu) + NADPH + H+ <=> (S)-4-Amino-5-oxopentanoate + tRNA(Glu) + NADP+ (R04109, EC 1.2.1.70). Catalysed by glutamyl-tRNA reductase: BHD05_01635.
3) (S)-4-Amino-5-oxopentanoate => 5-Aminolevulinate. 5-Aminolevulinate <=> (S)-4-Amino-5-oxopentanoate (R02272, EC 5.4.3.8). Catalysed by glutamate-1-semialdehyde 2,1-aminomutase: BHD05_01575, BHD05_08505.
4) 5-Aminolevulinate => Porphobilinogen. 2 5-Aminolevulinate <=> Porphobilinogen + 2 H2O (R00036, EC 4.2.1.24). Catalysed by porphobilinogen synthase: BHD05_01580.
5) Porphobilinogen => Hydroxymethylbilane. 4 Porphobilinogen + H2O <=> Hydroxymethylbilane + 4 Ammonia (R00084, EC 2.5.1.61). Catalysed by hydroxymethylbilane synthase: BHD05_01590.
6) Hydroxymethylbilane => Uroporphyrinogen III. Hydroxymethylbilane <=> Uroporphyrinogen III + H2O (R03165, EC 4.2.1.75). Catalysed by uroporphyrinogen-III synthase: BHD05_01585.
7) Uroporphyrinogen III => Coproporphyrinogen III. Uroporphyrinogen III <=> Coproporphyrinogen III + 4 CO2 (R03197, EC 4.1.1.37). Catalysed by uroporphyrinogen decarboxylase: BHD05_01630.
8) Coproporphyrinogen III => Protoporphyrinogen IX. Reaction R03220 or R06895. No gene is listed for this step.
9) Protoporphyrinogen IX => Protoporphyrin. Protoporphyrinogen IX + 3 Oxygen <=> Protoporphyrin + 3 Hydrogen peroxide (R03222, EC 1.3.3.4). Catalysed by protoporphyrinogen/coproporphyrinogen III oxidase: BHD05_01620.
10) Protoporphyrin => Heme. Protoporphyrin + Fe2+ <=> Heme + 2 H+ (R00310, EC 4.98.1.1). Catalysed by protoporphyrin/coproporphyrin ferrochelatase: BHD05_01595.

Reaction sequence 2 (genes listed for only part of it)
1) L-Glutamyl-tRNA(Glu) => (S)-4-Amino-5-oxopentanoate. Reaction R04109 (BHD05_01635), as in step 2 of reaction sequence 1.
2) (S)-4-Amino-5-oxopentanoate => 5-Aminolevulinate. Reaction R02272 (BHD05_01575, BHD05_08505), as in step 3 of reaction sequence 1.
3) 5-Aminolevulinate => Porphobilinogen. Reaction R00036 (BHD05_01580), as in step 4 of reaction sequence 1.
4) Porphobilinogen => Hydroxymethylbilane. Reaction R00084 (BHD05_01590), as in step 5 of reaction sequence 1.
5) Hydroxymethylbilane => Uroporphyrinogen III. Reaction R03165 (BHD05_01585), as in step 6 of reaction sequence 1.
6) Uroporphyrinogen III => Coproporphyrinogen III. Reaction R03197 (BHD05_01630), as in step 7 of reaction sequence 1.
7) Coproporphyrinogen III => Coproporphyrin III. Coproporphyrinogen III + 3 Oxygen <=> Coproporphyrin III + 3 Hydrogen peroxide (R04178, EC 1.3.3.15). Catalysed by protoporphyrinogen/coproporphyrinogen III oxidase: BHD05_01620.
8) Coproporphyrin III => Fe-coproporphyrin III. Fe-coproporphyrin III + 2 H+ <=> Coproporphyrin III + Fe2+ (R11329, EC 4.99.1.9). Catalysed by protoporphyrin/coproporphyrin ferrochelatase: BHD05_01595.
9) Fe-coproporphyrin III => Heme. Reaction R11522. No gene is listed for this step.

Further reactions
* Uroporphyrinogen I => Coproporphyrinogen I. Uroporphyrinogen I <=> Coproporphyrinogen I + 4 CO2 (R04972, EC 4.1.1.37). Catalysed by uroporphyrinogen decarboxylase: BHD05_01630.
* Protoporphyrin => Magnesium protoporphyrin. ATP + Protoporphyrin + Magnesium cation + H2O <=> ADP + Orthophosphate + Magnesium protoporphyrin + 2 H+ (R03877, EC 6.6.1.1). Catalysed by magnesium chelatase subunit I: BHD05_11070.
* Fe2+ => Fe3+. Oxygen + 4 Fe2+ + 4 H+ <=> 4 Fe3+ + 2 H2O (R00078, EC 1.16.3.1). Catalysed by bacterioferritin B: BHD05_05685.
* Biliverdin => Bilirubin. Bilirubin + Oxidised coenzyme F420-(gamma-Glu)n <=> Biliverdin + Reduced coenzyme F420-(gamma-Glu)n (R12481, EC 1.3.98.-). Catalysed by F420H(2)-dependent biliverdin reductase: BHD05_02430.
* Heme => Heme O. Heme + H2O + trans,trans-Farnesyl diphosphate <=> Heme O + Diphosphate (R07411, EC 2.5.1.141). Catalysed by heme o synthase: BHD05_10695.
* Heme O => Heme A. Heme O + H2O + 2 Acceptor <=> Heme A + 2 Reduced acceptor (R07412, EC 1.17.99.9). Catalysed by heme a synthase: BHD05_10700.

The pathway described above: Porphyrin metabolism - Marisediminicola antarctica
KEGG pathway mant00860
Class: Metabolism > Metabolism of cofactors and vitamins

Porphyrins are a group of chemical compounds with the backbone ring structure consisting of four linked pyrrole units. Metal complexes of porphyrins, as well as those of corrinoids with the one-carbon shorter ring structure, play important biological roles. They include iron-containing heme, magnesium-containing chlorophyll, nickel-containing coenzyme F430 and cobalt-containing cobamide (such as vitamin B12 coenzyme) as shown in this map.
